Glutathione biosynthesis in Dendroctonus ponderosae

Class: Sulfur metabolism. Proteins placed by automatic annotation (unreviewed entries).

Other members. Genes: J3JY82
